Organism: Orthonyx spaldingii. Proteins placed by automatic annotation (unreviewed entries).

Sub-pathway: FAD from FMN
Step 1 of 1: FAD synthase (EC 2.7.7.2). Genes: Flad1 (ORTSPA_R07015, A0A7K8GSL2)
  FMN + ATP + H(+) = FAD + diphosphate [RHEA:17237]

Pathway: FAD biosynthesis (cofactor biosynthesis) in Orthonyx spaldingii.
